Organism: Homo sapiens

Components:
WNT5A (Protein Wnt-5a, UniProt P41221)
WNT5B (Protein Wnt-5b, UniProt Q9H1J7)

hu.MAP: huMAP3_02658.1
Evidence: machine learning method evidence used in automatic assertion (ECO:0008004)

Complex: Predicted complex WNT5A-WNT5B
Complex Portal accession: CPX-23703